Aminoacyl-tRNA biosynthesis - Halothece sp. PCC 7418
KEGG pathway hao00970
Organism: Halothece sp. PCC 7418 (Prokaryotes > Bacteria > Cyanobacteriota > Halothece)
Derived from the reference map by orthology, which does not show that the pathway is active here.
Class: Genetic Information Processing > Translation

Reactions
L-Tyrosine => L-Tyrosyl-tRNA(Tyr). ATP + L-Tyrosine + tRNA(Tyr) <=> AMP + Diphosphate + L-Tyrosyl-tRNA(Tyr) (R02918, EC 6.1.1.1). Catalysed by tyrosyl-tRNA synthetase: PCC7418_2929.
L-Alanine => L-Alanyl-tRNA. ATP + L-Alanine + tRNA(Ala) <=> AMP + Diphosphate + L-Alanyl-tRNA (R03038, EC 6.1.1.7). Catalysed by alanyl-tRNA synthetase: PCC7418_0340.
L-Arginine => L-Arginyl-tRNA(Arg). ATP + L-Arginine + tRNA(Arg) <=> AMP + Diphosphate + L-Arginyl-tRNA(Arg) (R03646, EC 6.1.1.19). Catalysed by arginyl-tRNA synthetase: PCC7418_3437.
L-Asparagine => L-Asparaginyl-tRNA(Asn). ATP + L-Asparagine + tRNA(Asn) <=> AMP + Diphosphate + L-Asparaginyl-tRNA(Asn) (R03648, EC 6.1.1.22). Catalysed by asparaginyl-tRNA synthetase: PCC7418_1186.
L-Asparaginyl-tRNA(Asn) => L-Aspartyl-tRNA(Asn). L-Asparaginyl-tRNA(Asn) + L-Glutamate + Orthophosphate + ADP <=> L-Aspartyl-tRNA(Asn) + L-Glutamine + ATP + H2O (R04212, EC 6.3.5.6). Catalysed by aspartyl-tRNA(Asn)/glutamyl-tRNA(Gln) amidotransferase subunit A: PCC7418_3408; aspartyl-tRNA(Asn)/glutamyl-tRNA(Gln) amidotransferase subunit B: PCC7418_3259; aspartyl-tRNA(Asn)/glutamyl-tRNA(Gln) amidotransferase subunit C: PCC7418_2140.
L-Cysteine => L-Cysteinyl-tRNA(Cys). ATP + L-Cysteine + tRNA(Cys) <=> AMP + Diphosphate + L-Cysteinyl-tRNA(Cys) (R03650, EC 6.1.1.16). Catalysed by cysteinyl-tRNA synthetase: PCC7418_3109.
Glutaminyl-tRNA => L-Glutamyl-tRNA(Gln). Glutaminyl-tRNA + L-Glutamate + Orthophosphate + ADP <=> L-Glutamyl-tRNA(Gln) + L-Glutamine + ATP + H2O (R03905, EC 6.3.5.7). Catalysed by aspartyl-tRNA(Asn)/glutamyl-tRNA(Gln) amidotransferase subunit A: PCC7418_3408; aspartyl-tRNA(Asn)/glutamyl-tRNA(Gln) amidotransferase subunit B: PCC7418_3259; aspartyl-tRNA(Asn)/glutamyl-tRNA(Gln) amidotransferase subunit C: PCC7418_2140.
Glycine => Glycyl-tRNA(Gly). ATP + Glycine + tRNA(Gly) <=> AMP + Diphosphate + Glycyl-tRNA(Gly) (R03654, EC 6.1.1.14). Catalysed by glycyl-tRNA synthetase alpha chain: PCC7418_0851; glycyl-tRNA synthetase beta chain: PCC7418_2349.
L-Histidine => L-Histidyl-tRNA(His). ATP + L-Histidine + tRNA(His) <=> AMP + Diphosphate + L-Histidyl-tRNA(His) (R03655, EC 6.1.1.21). Catalysed by histidyl-tRNA synthetase: PCC7418_1951.
L-Isoleucine => L-Isoleucyl-tRNA(Ile). ATP + L-Isoleucine + tRNA(Ile) <=> AMP + Diphosphate + L-Isoleucyl-tRNA(Ile) (R03656, EC 6.1.1.5). Catalysed by isoleucyl-tRNA synthetase: PCC7418_0542.
L-Leucine => L-Leucyl-tRNA. ATP + L-Leucine + tRNA(Leu) <=> AMP + Diphosphate + L-Leucyl-tRNA (R03657, EC 6.1.1.4). Catalysed by leucyl-tRNA synthetase: PCC7418_1974.
L-Lysine => L-Lysyl-tRNA. ATP + L-Lysine + tRNA(Lys) <=> AMP + Diphosphate + L-Lysyl-tRNA (R03658, EC 6.1.1.6). Catalysed by lysyl-tRNA synthetase, class II: PCC7418_2697.
L-Methionine => L-Methionyl-tRNA. ATP + L-Methionine + tRNA(Met) <=> AMP + Diphosphate + L-Methionyl-tRNA (R03659, EC 6.1.1.10). Catalysed by methionyl-tRNA synthetase: PCC7418_3740.
L-Methionyl-tRNA + 10-Formyltetrahydrofolate <=> Tetrahydrofolate + N-Formylmethionyl-tRNA (R03940, EC 2.1.2.9). Catalysed by methionyl-tRNA formyltransferase: PCC7418_0346.
L-Phenylalanine => L-Phenylalanyl-tRNA(Phe). ATP + L-Phenylalanine + tRNA(Phe) <=> AMP + Diphosphate + L-Phenylalanyl-tRNA(Phe) (R03660, EC 6.1.1.20). Catalysed by phenylalanyl-tRNA synthetase alpha chain: PCC7418_1491; phenylalanyl-tRNA synthetase beta chain: PCC7418_0432.
L-Proline => L-Prolyl-tRNA(Pro). ATP + L-Proline + tRNA(Pro) <=> AMP + Diphosphate + L-Prolyl-tRNA(Pro) (R03661, EC 6.1.1.15). Catalysed by prolyl-tRNA synthetase: PCC7418_1928.
L-Serine => L-Seryl-tRNA(Ser). ATP + L-Serine + tRNA(Ser) <=> AMP + Diphosphate + L-Seryl-tRNA(Ser) (R03662, EC 6.1.1.11). Catalysed by seryl-tRNA synthetase: PCC7418_3797.
L-Threonine => L-Threonyl-tRNA(Thr). ATP + L-Threonine + tRNA(Thr) <=> AMP + Diphosphate + L-Threonyl-tRNA(Thr) (R03663, EC 6.1.1.3). Catalysed by threonyl-tRNA synthetase: PCC7418_2715.
L-Tryptophan => L-Tryptophanyl-tRNA(Trp). ATP + L-Tryptophan + tRNA(Trp) <=> AMP + Diphosphate + L-Tryptophanyl-tRNA(Trp) (R03664, EC 6.1.1.2). Catalysed by tryptophanyl-tRNA synthetase: PCC7418_3719.
L-Valine => L-Valyl-tRNA(Val). ATP + L-Valine + tRNA(Val) <=> AMP + Diphosphate + L-Valyl-tRNA(Val) (R03665, EC 6.1.1.9). Catalysed by valyl-tRNA synthetase: PCC7418_2483.
L-Aspartate => L-Aspartyl-tRNA(Asp). tRNA(Asp) + L-Aspartate + ATP <=> L-Aspartyl-tRNA(Asp) + Diphosphate + AMP (R05577, EC 6.1.1.12). Catalysed by aspartyl-tRNA synthetase: PCC7418_1130.
L-Glutamate => L-Glutamyl-tRNA(Glu). tRNA(Glu) + L-Glutamate + ATP <=> L-Glutamyl-tRNA(Glu) + Diphosphate + AMP (R05578, EC 6.1.1.17). Catalysed by glutamyl-tRNA synthetase: PCC7418_0579.
L-Serine => L-Seryl-tRNA(Sec). ATP + L-Serine + tRNA(Sec) <=> AMP + Diphosphate + L-Seryl-tRNA(Sec) (R08218, EC 6.1.1.11). Catalysed by seryl-tRNA synthetase: PCC7418_3797.

Other genes on the map
PCC7418_R0022: tRNA-Ala [K14218]
PCC7418_R0032: tRNA-Ala [K14218]
PCC7418_R0004: tRNA-Ala [K14218]
PCC7418_R0015: tRNA-Ala [K14218]
PCC7418_R0044: tRNA-Ala [K14218]
PCC7418_R0056: tRNA-Arg [K14219]
PCC7418_R0011: tRNA-Arg [K14219]
PCC7418_R0038: tRNA-Arg [K14219]
PCC7418_R0054: tRNA-Arg [K14219]
PCC7418_R0033: tRNA-Asn [K14220]
PCC7418_R0052: tRNA-Asp [K14221]
PCC7418_R0053: tRNA-Asp [K14221]
PCC7418_R0007: tRNA-Cys [K14222]
PCC7418_R0057: tRNA-Gln [K14223]
PCC7418_R0010: tRNA-Glu [K14224]
PCC7418_R0018: tRNA-Gly [K14225]
PCC7418_R0041: tRNA-Gly [K14225]
PCC7418_R0021: tRNA-Gly [K14225]
PCC7418_R0059: tRNA-His [K14226]
PCC7418_R0005: tRNA-Ile [K14227]
PCC7418_R0016: tRNA-Ile [K14227]
PCC7418_R0045: tRNA-Ile [K14227]
PCC7418_R0055: tRNA-Leu [K14228]
PCC7418_R0001: tRNA-Leu [K14228]
PCC7418_R0008: tRNA-Leu [K14228]
PCC7418_R0029: tRNA-Leu [K14228]
PCC7418_R0027: tRNA-Leu [K14228]
PCC7418_R0025: tRNA-Lys [K14229]
PCC7418_R0012: tRNA-Met [K14230]
PCC7418_R0048: tRNA-Met [K14230]
PCC7418_R0034: tRNA-Met [K14230]
PCC7418_R0023: tRNA-Phe [K14231]
PCC7418_R0030: tRNA-Pro [K14232]
PCC7418_R0058: tRNA-Pro [K14232]
PCC7418_R0035: tRNA-Pro [K14232]
PCC7418_R0019: tRNA-Ser [K14233]
PCC7418_R0028: tRNA-Ser [K14233]
PCC7418_R0050: tRNA-Ser [K14233]
PCC7418_R0031: tRNA-Ser [K14233]
PCC7418_R0039: tRNA-Thr [K14234]
PCC7418_R0049: tRNA-Thr [K14234]
PCC7418_R0024: tRNA-Thr [K14234]
PCC7418_R0047: tRNA-Trp [K14235]
PCC7418_R0040: tRNA-Tyr [K14236]
PCC7418_R0026: tRNA-Val [K14237]
PCC7418_R0036: tRNA-Val [K14237]
